Pathway: Viral life cycle - HIV-1 - Mycolicibacterium helvum
KEGG pathway mhev03250
Organism: Mycolicibacterium helvum (Prokaryotes > Bacteria > Actinomycetota > Mycolicibacterium)
Projected from a reference pathway through KEGG orthologs, so not all of it need apply to this organism.
Class: Genetic Information Processing > Information processing in viruses

## Genes
* ppiA (MHEL_21960): peptidyl-prolyl cis-trans isomerase [K03767; EC 5.2.1.8]
